NAD Metabolism in Oribacterium parvum ACB1
Subsystem of EMBL GEMs Oribacterium parvum ACB1, a genome-scale metabolic model of Oribacterium parvum ACB1. It holds 5 reactions and 2 genes.
The model file names no subsystems; reactions are grouped by the subsystem or pathway that their identifiers have in BiGG, VMH, KEGG or MetaCyc, so a group may be only a fragment of its pathway.

- ATP + Deamino-NAD+ + L-Glutamine + H2O => AMP + L-Glutamate + H+ + NAD+ + Diphosphate in the cytosol. Nicotinate-mononucleotide adenylyltransferase (EC 6.3.5.1), encoded by HMPREF9625_RS08950.
- H2O + NMN => Phosphate + N Ribosylnicotinamide C11H15N2O5 in the cytosol. Nicotinamide ribonucleotide phosphohydrolase (EC 3.1.3.5), no gene assigned.
- Phosphate + N Ribosylnicotinamide C11H15N2O5 <=> H+ + Nicotinamide + Alpha-D-Ribose 1-phosphate in the cytosol. Purine nucleoside phosphorylase (EC 2.4.2.1), encoded by HMPREF9625_RS01955.
- H+ + Nicotinate + Alpha-D-Ribose 1-phosphate => Phosphate + Nicotinate D-ribonucleoside in the cytosol. Nucleotide phosphatase (EC 2.4.2.1), encoded by HMPREF9625_RS01955.
- ATP + Nicotinate D-ribonucleoside => ADP + H+ + Nicotinate D-ribonucleotide in the cytosol. Nicotinate D-ribonucleotide synthase (ATP) (EC 2.7.1.173), no gene assigned.